Organism: Acer truncatum
Source: MapMan bin assignment (PLAZA 5.0)

Genes assigned to this bin (2):
- Atru.chr4.1777
- Atru.chr5.1871

MapMan bin: Secondary metabolism > phenolics > flavonoid biosynthesis > polyketide/acetate pathway > 3-ketoacyl-CoA thiolase (KAT)
Identifier: 9.2.2.1.3
Parent bin: Secondary metabolism > phenolics > flavonoid biosynthesis > polyketide/acetate pathway
